L-lysine degradation via saccharopine pathway in Bartonella grahamii as4aup

Class: Amino-acid degradation. Proteins placed by automatic annotation (unreviewed entries).

Sub-pathway: glutaryl-CoA from L-lysine
Step 6 of 6: dihydrolipoyllysine-residue succinyltransferase (EC 2.3.1.61). Genes: sucB (Bgr_20110, C6AB07)
  N(6)-[(R)-dihydrolipoyl]-L-lysyl-[protein] + succinyl-CoA = N(6)-[(R)-S(8)-succinyldihydrolipoyl]-L-lysyl-[protein] + CoA [RHEA:15213]
